# Terpenoid backbone biosynthesis - Panacibacter ginsenosidivorans
KEGG pathway pgin00900
Organism: Panacibacter ginsenosidivorans (Prokaryotes > Bacteria > Bacteroidota > Panacibacter)
Derived from the reference map by orthology, which does not show that the pathway is active here.
Class: Metabolism > Metabolism of terpenoids and polyketides

C10-C20 isoprenoid biosynthesis, bacteria (module M00364, complete in this genome):
1. Dimethylallyl diphosphate + Isopentenyl diphosphate => Geranyl diphosphate. Dimethylallyl diphosphate + Isopentenyl diphosphate <=> Diphosphate + Geranyl diphosphate (R01658, EC 2.5.1.1). Catalysed by geranylgeranyl diphosphate synthase, type II: FRZ67_08555.
2. Geranyl diphosphate + Isopentenyl diphosphate => trans,trans-Farnesyl diphosphate. Geranyl diphosphate + Isopentenyl diphosphate <=> Diphosphate + trans,trans-Farnesyl diphosphate (R02003, EC 2.5.1.10). Catalysed by geranylgeranyl diphosphate synthase, type II: FRZ67_08555.
3. trans,trans-Farnesyl diphosphate + Isopentenyl diphosphate => Geranylgeranyl diphosphate. trans,trans-Farnesyl diphosphate + Isopentenyl diphosphate <=> Diphosphate + Geranylgeranyl diphosphate (R02061, EC 2.5.1.29). Catalysed by geranylgeranyl diphosphate synthase, type II: FRZ67_08555.

C5 isoprenoid biosynthesis, non-mevalonate pathway (module M00096, partly present):
1. D-Glyceraldehyde 3-phosphate + Pyruvate <=> 1-Deoxy-D-xylulose 5-phosphate. Pyruvate + D-Glyceraldehyde 3-phosphate <=> 1-Deoxy-D-xylulose 5-phosphate + CO2 (R05636, EC 2.2.1.7). Catalysed by 1-deoxy-D-xylulose-5-phosphate synthase: FRZ67_07920.
2. 1-Deoxy-D-xylulose 5-phosphate => 2-C-Methyl-D-erythritol 4-phosphate. 2-C-Methyl-D-erythritol 4-phosphate + NADP+ <=> 1-Deoxy-D-xylulose 5-phosphate + NADPH + H+ (R05688, EC 1.1.1.267). Catalysed by 1-deoxy-D-xylulose-5-phosphate reductoisomerase: FRZ67_09440.
3. 2-C-Methyl-D-erythritol 4-phosphate => 4-(Cytidine 5'-diphospho)-2-C-methyl-D-erythritol. Reaction R05633. No gene is listed for this step.
4. 4-(Cytidine 5'-diphospho)-2-C-methyl-D-erythritol => 2-Phospho-4-(cytidine 5'-diphospho)-2-C-methyl-D-erythritol. 4-(Cytidine 5'-diphospho)-2-C-methyl-D-erythritol + ATP <=> 2-Phospho-4-(cytidine 5'-diphospho)-2-C-methyl-D-erythritol + ADP (R05634, EC 2.7.1.148). Catalysed by 4-diphosphocytidyl-2-C-methyl-D-erythritol kinase: FRZ67_07110.
5. 2-Phospho-4-(cytidine 5'-diphospho)-2-C-methyl-D-erythritol => 2-C-Methyl-D-erythritol 2,4-cyclodiphosphate. 2-Phospho-4-(cytidine 5'-diphospho)-2-C-methyl-D-erythritol <=> 2-C-Methyl-D-erythritol 2,4-cyclodiphosphate + CMP (R05637, EC 4.6.1.12). Catalysed by 2-C-methyl-D-erythritol 2,4-cyclodiphosphate synthase: FRZ67_09665.
6. 2-C-Methyl-D-erythritol 2,4-cyclodiphosphate => 1-Hydroxy-2-methyl-2-butenyl 4-diphosphate. 2-C-Methyl-D-erythritol 2,4-cyclodiphosphate + 2 Reduced ferredoxin <=> 1-Hydroxy-2-methyl-2-butenyl 4-diphosphate + H2O + 2 Oxidized ferredoxin (R08689, EC 1.17.7.1). Catalysed by (E)-4-hydroxy-3-methylbut-2-enyl-diphosphate synthase: ispG (FRZ67_16240). Alternatively: 1-Hydroxy-2-methyl-2-butenyl 4-diphosphate + H2O + Oxidized flavodoxin <=> 2-C-Methyl-D-erythritol 2,4-cyclodiphosphate + Reduced flavodoxin (R10859, EC 1.17.7.3). Catalysed by (E)-4-hydroxy-3-methylbut-2-enyl-diphosphate synthase: ispG.
7. 1-Hydroxy-2-methyl-2-butenyl 4-diphosphate => Isopentenyl diphosphate. 1-Hydroxy-2-methyl-2-butenyl 4-diphosphate + 2 Reduced ferredoxin + 2 H+ <=> Isopentenyl diphosphate + 2 Oxidized ferredoxin + H2O (R05884, EC 1.17.7.4). Catalysed by 4-hydroxy-3-methylbut-2-en-1-yl diphosphate reductase: FRZ67_06835.
8. Isopentenyl diphosphate <=> Dimethylallyl diphosphate (R01123, EC 5.3.3.2). Catalysed by isopentenyl-diphosphate Delta-isomerase: FRZ67_12090.

Further reactions:
* Acetyl-CoA <=> Acetoacetyl-CoA. 2 Acetyl-CoA <=> CoA + Acetoacetyl-CoA (R00238, EC 2.3.1.9). Catalysed by acetyl-CoA C-acetyltransferase: FRZ67_00960.
* trans-Anhydromevalonate 5-phosphate => Isopentenyl phosphate. trans-Anhydromevalonate 5-phosphate <=> Isopentenyl phosphate + CO2 (R12895, EC 4.1.1.126). Catalysed by flavin prenyltransferase: FRZ67_13565.
* 1-Hydroxy-2-methyl-2-butenyl 4-diphosphate => Dimethylallyl diphosphate. Dimethylallyl diphosphate + 2 Oxidized ferredoxin + H2O <=> 1-Hydroxy-2-methyl-2-butenyl 4-diphosphate + 2 Reduced ferredoxin + 2 H+ (R08210, EC 1.17.7.4). Catalysed by 4-hydroxy-3-methylbut-2-en-1-yl diphosphate reductase: FRZ67_06835.
* trans,trans-Farnesyl diphosphate => di-trans,poly-cis-Undecaprenyl diphosphate. trans,trans-Farnesyl diphosphate + 8 Isopentenyl diphosphate <=> di-trans,poly-cis-Undecaprenyl diphosphate + 8 Diphosphate (R06447, EC 2.5.1.31). Catalysed by undecaprenyl diphosphate synthase: FRZ67_11925.
* trans,trans-Farnesyl diphosphate => all-trans-Octaprenyl diphosphate. trans,trans-Farnesyl diphosphate + 5 Isopentenyl diphosphate <=> all-trans-Octaprenyl diphosphate + 5 Diphosphate (R09248, EC 2.5.1.90). Catalysed by octaprenyl-diphosphate synthase: FRZ67_10025.
* (2E,6E)-Farnesol <=> 2-trans,6-trans-Farnesal. (2E,6E)-Farnesol + NAD+ <=> 2-trans,6-trans-Farnesal + NADH + H+ (R10412, EC 1.1.1.354). Catalysed by NAD+-dependent farnesol dehydrogenase: FRZ67_16760.

Modules complete in this genome:
* C10-C20 isoprenoid biosynthesis, bacteria (M00364)
